Carbohydrates and related molecules in Lentibacillus persicus DSM 22530
Subsystem of EMBL GEMs Lentibacillus persicus DSM 22530, a genome-scale metabolic model of Lentibacillus persicus DSM 22530. It holds 11 reactions and 11 genes.
The model file names no subsystems; reactions are grouped by the subsystem or pathway that their identifiers have in BiGG, VMH, KEGG or MetaCyc, so a group may be only a fragment of its pathway.

- H2O + NAD+ + Propanal => 2 H+ + NADH + Propionate (n-C3:0) in the cytosol. Aldehyde dehydrogenase  propanal  NAD, encoded by WP_090080305.1.
- H2O + NAD+ + Hexanal => 2 H+ + Hexanoate (n-C6:0) + NADH in the cytosol. Aldehyde dehydrogenase  hexanal  NAD (EC 1.2.1.3, 1.2.1.36, 1.2.1.48), encoded by WP_090080305.1.
- L-Arabinose + H+ + NADPH <=> NADP+ + L Arabinitol in the cytosol. Arabinose reductase (EC 1.1.1.2, 1.1.1.21), encoded by WP_090086419.1.
- D-Glucarate => H2O + 5 Dehydro 4 deoxy D glucarate in the cytosol. Glucarate dehydratase (EC 4.2.1.40), encoded by WP_090087151.1.
- 5 Dehydro 4 deoxy D glucarate => Pyruvate + 2 Hydroxy 3 oxopropanoate in the cytosol. 5 dehydro 4 deoxyglucarate aldolase (EC 4.1.2.20), no gene assigned.
- (R)-Glycerate + NAD+ <=> H+ + NADH + 2 Hydroxy 3 oxopropanoate in the cytosol. 2 hydroxy 3 oxopropionate reductase  NAD (EC 1.1.1, 1.1.1.60), encoded by WP_090087089.1.
- ATP + D Gluconate => 6-Phospho-D-gluconate + ADP + H+ in the cytosol. Gluconokinase (EC 2.7.1.12), encoded by WP_090084432.1.
- 2-Methylcitrate <=> Methylisocitrate in the cytosol. Methyl cis aconitase, encoded by WP_090086427.1.
- 2 H2O + Dextrin => 2 D-Glucose in the cytosol. Maltodextrin glucosidase  dextrin, encoded by WP_090084337.1.
- FADH2 [cytosol] + 2 H+ [extracellular space] + Menaquinone 7 [cytosol] => FAD [cytosol] + 2 H+ [cytosol] + Menaquinol 7 [cytosol]. Succinate dehydrogenase, encoded by WP_090081630.1 and WP_090081633.1 and WP_090081636.1.
- H+ + L-tartrate => CO2 + (R)-Glycerate in the cytosol. Tartrate decarboxylase (EC 4.1.1.73), encoded by WP_090087473.1.

Genes: WP_090080305.1, WP_090086419.1, WP_090087151.1, WP_090084432.1, WP_090087089.1, WP_090086427.1, WP_090084337.1, WP_090081630.1, WP_090081633.1, WP_090081636.1, WP_090087473.1